Isoprenoid biosynthesis in Bacillus selenitireducens MLS10

Genome GCF_000093085.1 (Bacilli); 12 of 18 orthologous groups present.

- GlpA, Glycerol-3-phosphate dehydrogenase (COG0578; EC 1.1.5.3): BSEL_RS10235 (WP_013172931.1, 536 aa), BSEL_RS12895 (WP_013173464.1, 554 aa)
  a quinone + sn-glycerol 3-phosphate = dihydroxyacetone phosphate + a quinol
- GpsA, Glycerol-3-phosphate dehydrogenase (COG0240; EC 1.1.1.94): BSEL_RS10920 (WP_013173068.1, 348 aa)
  (1) sn-glycerol 3-phosphate + NAD(+) = dihydroxyacetone phosphate + NADH + H(+). (2) sn-glycerol 3-phosphate + NADP(+) = dihydroxyacetone phosphate + NADPH + H(+)
- DAK1, Dihydroxyacetone kinase (COG2376; EC 2.7.1.29;EC 2.7.1.121): BSEL_RS04835 (WP_013171884.1, 330 aa), BSEL_RS04840 (WP_013171885.1, 195 aa), BSEL_RS04855 (WP_013171888.1, 323 aa)
  dihydroxyacetone + ATP = dihydroxyacetone phosphate + ADP + H(+); dihydroxyacetone + phosphoenolpyruvate = dihydroxyacetone phosphate + pyruvate
- GldA, Glycerol dehydrogenase (COG0371; EC 1.1.1.6): BSEL_RS01835 (WP_013171314.1, 388 aa), BSEL_RS09900 (WP_095522136.1, 349 aa)
  glycerol + NAD(+) = dihydroxyacetone + NADH + H(+)
- LldD, Isopentenyl-diphosphate delta-isomerase (COG1304; EC 5.3.3.2): BSEL_RS10935 (WP_013173071.1, 352 aa)
  isopentenyl diphosphate = dimethylallyl diphosphate
- Dxr, 1-deoxy-D-xylulose 5-phosphate reductoisomerase (COG0743; EC 1.1.1.267): BSEL_RS09120 (WP_013172711.1, 381 aa)
  2-C-methyl-D-erythritol 4-phosphate + NADP(+) = 1-deoxy-D-xylulose 5-phosphate + NADPH + H(+)
- IspA, Geranylgeranyl pyrophosphate synthase (COG0142; EC 2.5.1.10): BSEL_RS10870 (WP_013173058.1, 323 aa), BSEL_RS11535 (WP_269815732.1, 283 aa)
  isopentenyl diphosphate + (2E)-geranyl diphosphate = (2E,6E)-farnesyl diphosphate + diphosphate
- IspD, 2-C-methyl-D-erythritol 4-phosphate cytidylyltransferase (COG1211; EC 2.7.7.60): BSEL_RS00545 (WP_013171066.1, 234 aa)
  2-C-methyl-D-erythritol 4-phosphate + CTP + H(+) = 4-CDP-2-C-methyl-D-erythritol + diphosphate
- IspE, 4-diphosphocytidyl-2-C-methyl-D-erythritol 2-phosphate synthase (COG1947; EC 2.7.1.148): BSEL_RS00270 (WP_013171030.1, 288 aa)
  4-CDP-2-C-methyl-D-erythritol + ATP = 4-CDP-2-C-methyl-D-erythritol 2-phosphate + ADP + H(+)
- IspF, 2-C-methyl-D-erythritol 2,4-cyclodiphosphate synthase (COG0245; EC 4.6.1.12): BSEL_RS00550 (WP_013171067.1, 165 aa)
  4-CDP-2-C-methyl-D-erythritol 2-phosphate = 2-C-methyl-D-erythritol 2,4-cyclic diphosphate + CMP
- IspG, 4-hydroxy-3-methylbut-2-enyl diphosphate synthase IspG/GcpE (COG0821; EC 1.17.7.1;EC 1.17.7.3): BSEL_RS11840 (WP_013173251.1, 366 aa)
  (2E)-4-hydroxy-3-methylbut-2-enyl diphosphate + 2 oxidized [2Fe-2S]-[ferredoxin] + H2O = 2-C-methyl-D-erythritol 2,4-cyclic diphosphate + 2 reduced [2Fe-2S]-[ferredoxin] + H(+); (2E)-4-hydroxy-3-methylbut-2-enyl diphosphate + oxidized [flavodoxin] + H2O + 2 H(+) = 2-C-methyl-D-erythritol 2,4-cyclic diphosphate + reduced [flavodoxin]
- IspH, 4-Hydroxy-3-methylbut-2-enyl diphosphate reductase IspH (COG0761; EC 1.17.7.4): BSEL_RS11910 (WP_013173265.1, 323 aa)
  (1) isopentenyl diphosphate + 2 oxidized [2Fe-2S]-[ferredoxin] + H2O = (2E)-4-hydroxy-3-methylbut-2-enyl diphosphate + 2 reduced [2Fe-2S]-[ferredoxin] + 2 H(+). (2) dimethylallyl diphosphate + 2 oxidized [2Fe-2S]-[ferredoxin] + H2O = (2E)-4-hydroxy-3-methylbut-2-enyl diphosphate + 2 reduced [2Fe-2S]-[ferredoxin] + 2 H(+)
Not found in this genome: PksG (COG3425), HMG1 (COG1257), ERG12 (COG1577), ERG8 (COG3890), MVD1 (COG3407), Idi (COG1443)
